Organism: Hazenella coriacea. Proteins placed by automatic annotation (unreviewed entries).

Sub-pathway: L-histidine from 5-phospho-alpha-D-ribose 1-diphosphate
Step 1 of 9: ATP phosphoribosyltransferase (EC 2.4.2.17). Genes: hisG (EDD58_102271, A0A4R3L9B8)
  1-(5-phospho-beta-D-ribosyl)-ATP + diphosphate = 5-phospho-alpha-D-ribose 1-diphosphate + ATP [RHEA:18473]
Step 3 of 9: phosphoribosyl-AMP cyclohydrolase (EC 3.5.4.19); phosphoribosyl-ATP diphosphatase (EC 3.6.1.31). Genes: hisI (EDD58_102277, A0A4R3L710)
  1-(5-phospho-beta-D-ribosyl)-5'-AMP + H2O = 1-(5-phospho-beta-D-ribosyl)-5-[(5-phospho-beta-D-ribosylamino)methylideneamino]imidazole-4-carboxamide [RHEA:20049]
  1-(5-phospho-beta-D-ribosyl)-ATP + H2O = 1-(5-phospho-beta-D-ribosyl)-5'-AMP + diphosphate + H(+) [RHEA:22828]
Step 4 of 9: 1-(5-phosphoribosyl)-5-[(5-phosphoribosylamino)methylideneamino]imidazole-4-carboxamide isomerase (EC 5.3.1.16). Genes: hisA (EDD58_102275, A0A4R3L7U5)
  1-(5-phospho-beta-D-ribosyl)-5-[(5-phospho-beta-D-ribosylamino)methylideneamino]imidazole-4-carboxamide = 5-[(5-phospho-1-deoxy-D-ribulos-1-ylimino)methylamino]-1-(5-phospho-beta-D-ribosyl)imidazole-4-carboxamide [RHEA:15469]
Step 5 of 9: imidazole glycerol-phosphate synthase (EC 4.3.2.10). Genes: hisF (EDD58_102276, A0A4R3L9B7)
  5-[(5-phospho-1-deoxy-D-ribulos-1-ylimino)methylamino]-1-(5-phospho-beta-D-ribosyl)imidazole-4-carboxamide + L-glutamine = D-erythro-1-(imidazol-4-yl)glycerol 3-phosphate + 5-amino-1-(5-phospho-beta-D-ribosyl)imidazole-4-carboxamide + L-glutamate + H(+) [RHEA:24793]
Step 5 of 9: imidazole glycerol-phosphate synthase (EC 4.3.2.10); glutaminase (EC 3.5.1.2). Genes: hisH (EDD58_102274, A0A4R3L911)
  5-[(5-phospho-1-deoxy-D-ribulos-1-ylimino)methylamino]-1-(5-phospho-beta-D-ribosyl)imidazole-4-carboxamide + L-glutamine = D-erythro-1-(imidazol-4-yl)glycerol 3-phosphate + 5-amino-1-(5-phospho-beta-D-ribosyl)imidazole-4-carboxamide + L-glutamate + H(+) [RHEA:24793]
  L-glutamine + H2O = L-glutamate + NH4(+) [RHEA:15889]
Step 6 of 9: imidazoleglycerol-phosphate dehydratase (EC 4.2.1.19). Genes: hisB (EDD58_102273, A0A4V2UVG4)
  D-erythro-1-(imidazol-4-yl)glycerol 3-phosphate = 3-(imidazol-4-yl)-2-oxopropyl phosphate + H2O [RHEA:11040]
Step 7 of 9: histidinol-phosphate transaminase (EC 2.6.1.9). Genes: hisC (EDD58_10729, A0A4R3L1E8)
  L-histidinol phosphate + 2-oxoglutarate = 3-(imidazol-4-yl)-2-oxopropyl phosphate + L-glutamate [RHEA:23744]
Step 9 of 9: histidinol dehydrogenase (EC 1.1.1.23). Genes: hisD (EDD58_102272, A0A4R3LE19)
  L-histidinol + 2 NAD(+) + H2O = L-histidine + 2 NADH + 3 H(+) [RHEA:20641]

Not placed at a step:
Other members. Genes: hisZ (EDD58_102270, A0A4R3LBL0)

Pathway: L-histidine biosynthesis (amino-acid biosynthesis) in Hazenella coriacea.
